AGORA2 Catenibacterium mitsuokai ERR1022284: NAD metabolism
Organism: Catenibacterium mitsuokai ERR1022284
16 reactions and 22 genes.

1. L-aspartate oxidase (ASPO1), EC 1.4.3.16
   L-aspartate + H2O + O2 => Hydrogen peroxide + Ammonium + Oxaloacetate  (cytosol)
   Genes: ERR1022284.contigs.RAST.CDS.5658

2. L-aspartate oxidase (ASPO5), EC 1.4.3.16
   L-aspartate + Fumarate => H+ + Iminoaspartate + Succinate  (cytosol)

3. quinolinate synthase (QULNS), EC 4.1.99.-
   Dihydroxyacetone phosphate + Iminoaspartate => 2 H2O + phosphate + quinolinate(2-)  (cytosol)
   Genes: ERR1022284.contigs.RAST.CDS.5671 or ERR1022284.contigs.RAST.CDS.1097

4. Nicotinate-Nucleotide Diphosphorylase (Carboxylating) (NNDPR), EC 2.4.2.19
   2 H+ + 5-Phospho-alpha-D-ribose 1-diphosphate + quinolinate(2-) => CO2 + Nicotinate D-ribonucleotide + Diphosphate  (cytosol)
   Genes: ERR1022284.contigs.RAST.CDS.2419 or ERR1022284.contigs.RAST.CDS.1098

5. Nicotinate-Nucleotide Adenylyltransferase (NNATr), EC 2.7.7.1, 2.7.7.18
   ATP + H+ + Nicotinate D-ribonucleotide => Deamino-NAD+ + Diphosphate  (cytosol)
   Genes: ERR1022284.contigs.RAST.CDS.5398 or ERR1022284.contigs.RAST.CDS.4749

6. NAD synthase (nh3) (NADS1), EC 6.3.1.5, 6.3.5.1
   ATP + Deamino-NAD+ + Ammonium => AMP + H+ + NAD+ + Diphosphate  (cytosol)
   Genes: ERR1022284.contigs.RAST.CDS.1930 or ERR1022284.contigs.RAST.CDS.4398

7. NAD Synthase (Glutamine-Hydrolysing) (NADS2), EC 6.3.5.1
   ATP + Deamino-NAD+ + L-glutamine + H2O => AMP + L-glutamate + H+ + NAD+ + Diphosphate  (cytosol)
   Genes: ERR1022284.contigs.RAST.CDS.1930 or ERR1022284.contigs.RAST.CDS.4398

8. Nicotinate-nucleotide dimethylbenzimidazole phosphoribosyltransferase (NNDMBRT), EC 2.4.2.21
   5,6-Dimethylbenzimidazole + Nicotinate D-ribonucleotide => N1-(5-Phospho-alpha-D-ribosyl)-5,6-dimethylbenzimidazole + H+ + Nicotinate  (cytosol)
   Genes: ERR1022284.contigs.RAST.CDS.5285

9. NAPRTase (NAPRT), EC 2.4.2.11
   H+ + Nicotinate + 5-Phospho-alpha-D-ribose 1-diphosphate => Nicotinate D-ribonucleotide + Diphosphate  (cytosol)
   Genes: ERR1022284.contigs.RAST.CDS.5274 or ERR1022284.contigs.RAST.CDS.3121

10. Nicotinate D-Ribonucleotide Phosphohydrolase (NT5C), EC 3.1.3.-, 3.1.3.5
   H2O + Nicotinate D-ribonucleotide => Nicotinate D-ribonucleoside + phosphate  (cytosol)
   Genes: ERR1022284.contigs.RAST.CDS.3049 or ERR1022284.contigs.RAST.CDS.4803 or ERR1022284.contigs.RAST.CDS.3048

11. nucleotide phosphatase (NP1_r), EC 2.4.2.1
   H+ + Nicotinate + alpha-D-Ribose 1-phosphate <=> Nicotinate D-ribonucleoside + phosphate  (cytosol)
   Genes: ERR1022284.contigs.RAST.CDS.898 or ERR1022284.contigs.RAST.CDS.1863 or ERR1022284.contigs.RAST.CDS.3282 or ERR1022284.contigs.RAST.CDS.3583

12. L-aspartate oxidase (ASPO6), EC 1.4.3.16
   L-aspartate + O2 => Hydrogen peroxide + H+ + Iminoaspartate  (cytosol)
   Genes: ERR1022284.contigs.RAST.CDS.5658

13. NAD Kinase (NADK), EC 2.7.1.23
   ATP + NAD+ => ADP + H+ + NADP+  (cytosol)
   Genes: ERR1022284.contigs.RAST.CDS.2829 or ERR1022284.contigs.RAST.CDS.620

14. NAD kinase (dTTP) (NADK2), EC 2.7.1.23
   dTTP + NAD+ => dTDP + H+ + NADP+  (cytosol)
   Genes: ERR1022284.contigs.RAST.CDS.2829 or ERR1022284.contigs.RAST.CDS.620

15. Purine-Nucleoside Phosphorylase (PNP), EC 2.4.2.-, 2.4.2.1
   phosphate + N-Ribosylnicotinamide <=> H+ + Nicotinamide + alpha-D-Ribose 1-phosphate  (cytosol)
   Genes: ERR1022284.contigs.RAST.CDS.898 or ERR1022284.contigs.RAST.CDS.1863 or ERR1022284.contigs.RAST.CDS.3583 or ERR1022284.contigs.RAST.CDS.3282

16. nicotinamidase (NNAM), EC 3.5.1.19
   H2O + Nicotinamide => Nicotinate + Ammonium  (cytosol)
   Genes: ERR1022284.contigs.RAST.CDS.4718